Organism: Rattus norvegicus (translated from human by orthology)

Regulation collected from pathway and interaction resources:
1. Signalling regulators without a cited paper, each acts on [this gene product]: Chek1 [PhosphoSite, iPTMnet]
2. Myc (Myc proto-oncogene protein) induces transcription of [this gene product] [ExTRI, TRRUST, DoRothEA confidence D; PMID 22169551, 24481446]
3. Rb1 (Retinoblastoma-associated protein) induces transcription of [this gene product] [TRRUST; PMID 22169551]
4. Binding partners, no direction known: A0A0G2K100 [HINT, InnateDB; PMID 21903422, 32707033]; A6HYH3 [HPRD, Lit-BM-17; PMID 11438656]; Cnbp [HINT, SPIKE; PMID 17353931, 33961781, 17145710]; G3V8B4 [HINT, HuRI, IntAct; PMID 33961781, 35271311, 37410842, 32296183]; Lyar [HINT, SPIKE; PMID 17353931, 33961781]

Target: Ebna1bp2
Identifier: M0RDZ0